One subsystem of EMBL GEMs Microvirga vignae BR3299, a genome-scale metabolic model of Microvirga vignae BR3299: 19 reactions and 29 genes.
The model file names no subsystems; reactions are grouped by the subsystem or pathway that their identifiers have in BiGG, VMH, KEGG or MetaCyc, so a group may be only a fragment of its pathway.

1. 3-hydroxyisobutyryl-CoA hydrolase, EC 3.1.2.4
   H2O + (S)-3-Hydroxyisobutyryl-CoA -> Coenzyme A + H+ + 3-Hydroxy-2-methylpropanoate  (cytosol)
   Genes: WP_047187774.1 or WP_047192332.1

2. 3-hydroxyisobutyrate dehydrogenase, EC 1.1.1.35
   Nicotinamide adenine dinucleotide + 3-Hydroxy-2-methylpropanoate -> H+ + Nicotinamide adenine dinucleotide - reduced + (S)-Methylmalonate semialdehyde  (cytosol)
   Genes: WP_047187048.1 or WP_047187465.1

3. Acetolactate synthase, EC 2.2.1.6
   H+ + 2 Pyruvate -> (S)-2-Acetolactate + CO2  (cytosol)
   Genes: WP_047188691.1 and WP_047188693.1

4. Ketol-acid reductoisomerase (2,3-dihydroxy-3-methylbutanoate), EC 1.1.1.86
   (R)-2,3-Dihydroxy-3-methylbutanoate + Nicotinamide adenine dinucleotide phosphate <-> (S)-2-Acetolactate + H+ + Nicotinamide adenine dinucleotide phosphate - reduced  (cytosol)
   Genes: WP_047188689.1

5. Acyl CoA dehydrogenase  isobutyryl CoA, EC 1.3.99.2
   O2 + 2 Isobutyryl-CoA -> 2 H2O + 2 2-Methylprop-2-enoyl-CoA  (cytosol)
   Genes: WP_047187405.1

6. Dihydroxy-acid dehydratase (2,3-dihydroxy-3-methylbutanoate), EC 4.2.1.9
   (R)-2,3-Dihydroxy-3-methylbutanoate -> 3-Methyl-2-oxobutanoate + H2O  (cytosol)
   Genes: WP_047187409.1 or WP_047188012.1 or WP_047189793.1 or WP_047191515.1 or WP_047192792.1

7. 2-isopropylmalate synthase, EC 2.3.3.13
   3-Methyl-2-oxobutanoate + Acetyl-CoA + H2O -> 3-Carboxy-3-hydroxy-4-methylpentanoate + Coenzyme A + H+  (cytosol)
   Genes: WP_047188684.1 or WP_047189483.1 or WP_047190514.1

8. 2-isopropylmalate hydratase, EC 4.2.1.33
   2-Isopropylmaleate + H2O <-> 3-Carboxy-3-hydroxy-4-methylpentanoate  (cytosol)
   Genes: WP_047190217.1 or (WP_047190212.1 and WP_047190217.1)

9. Valine transaminase, EC 2.6.1.6
   2-Oxoglutarate + L-Valine <-> 3-Methyl-2-oxobutanoate + L-Glutamate  (cytosol)
   Genes: WP_047188255.1 or WP_047189568.1 or WP_047189700.1

10. Isoleucine transaminase, EC 2.6.1.42
   2-Oxoglutarate + L-Isoleucine <-> (S)-3-Methyl-2-oxopentanoate + L-Glutamate  (cytosol)
   Genes: WP_047188255.1 or WP_047189568.1 or WP_047189700.1

11. Leucine transaminase, EC 2.6.1.67
   2-Oxoglutarate + L-Leucine <-> 4-Methyl-2-oxopentanoate + L-Glutamate  (cytosol)
   Genes: WP_047189568.1 or WP_047189700.1

12. Leucine transaminase (irreversible), EC 2.6.1.67
   4-Methyl-2-oxopentanoate + L-Glutamate -> 2-Oxoglutarate + L-Leucine  (cytosol)
   Genes: WP_047188255.1 or WP_047189568.1 or WP_047191937.1

13. 3-isopropylmalate dehydrogenase, EC 1.1.1.85
   3-Carboxy-2-hydroxy-4-methylpentanoate + Nicotinamide adenine dinucleotide -> 3-Carboxy-4-methyl-2-oxopentanoate + H+ + Nicotinamide adenine dinucleotide - reduced  (cytosol)
   Genes: WP_047190208.1

14. 2-Oxo-4-methyl-3-carboxypentanoate decarboxylation, EC 1.1.1.85
   3-Carboxy-4-methyl-2-oxopentanoate + H+ -> 4-Methyl-2-oxopentanoate + CO2  (cytosol)
   Genes: none (spontaneous)

15. 3-isopropylmalate dehydratase, EC 4.2.1.33
   3-Carboxy-2-hydroxy-4-methylpentanoate <-> 2-Isopropylmaleate + H2O  (cytosol)
   Genes: WP_047190217.1 or (WP_047190212.1 and WP_047190217.1)

16. L-threonine deaminase, EC 4.3.1.19
   L-Threonine -> 2-Oxobutanoate + Ammonium  (cytosol)
   Genes: WP_047187428.1 or WP_047188631.1 or WP_047190202.1 or WP_047190897.1 or WP_047191399.1 or WP_084730788.1

17. 2-aceto-2-hydroxybutanoate synthase, EC 2.2.1.6
   2-Oxobutanoate + H+ + Pyruvate -> (S)-2-Aceto-2-hydroxybutanoate + CO2  (cytosol)
   Genes: WP_047188691.1 and WP_047188693.1

18. Ketol-acid reductoisomerase (2-Acetolactate), EC 1.1.1.86
   (S)-2-Aceto-2-hydroxybutanoate + H+ + Nicotinamide adenine dinucleotide phosphate - reduced <-> (R)-2,3-Dihydroxy-3-methylpentanoate + Nicotinamide adenine dinucleotide phosphate  (cytosol)
   Genes: WP_047188689.1

19. Dihydroxy-acid dehydratase (2,3-dihydroxy-3-methylpentanoate), EC 4.2.1.9
   (R)-2,3-Dihydroxy-3-methylpentanoate -> (S)-3-Methyl-2-oxopentanoate + H2O  (cytosol)
   Genes: WP_047187409.1 or WP_047188012.1 or WP_047189793.1 or WP_047191515.1 or WP_047192792.1

Genes: WP_047187774.1, WP_047192332.1, WP_047188691.1, WP_047188693.1, WP_047187405.1, WP_047187409.1, WP_047188012.1, WP_047189793.1, WP_047191515.1, WP_047192792.1, WP_047187048.1, WP_047187465.1, WP_047188255.1, WP_047189568.1, WP_047189700.1, WP_047190208.1, WP_047190217.1, WP_047190212.1, WP_047188684.1, WP_047189483.1, WP_047190514.1, WP_047188689.1, WP_047191937.1, WP_047187428.1, WP_047188631.1, WP_047190202.1, WP_047190897.1, WP_047191399.1, WP_084730788.1

Subsystem: Valine, leucine, and isoleucine metabolism